Multi-process regulation > phosphatidylinositol and inositol phosphate system > degradation > 5-phosphatase activities > type-I inositol-polyphosphate 5-phosphatase
Medicago truncatula, MapMan bin assignment (PLAZA 5.0)

Identifier: 27.5.2.4.1
Parent bin: Multi-process regulation > phosphatidylinositol and inositol phosphate system > degradation > 5-phosphatase activities

Genes assigned to this bin (14):
- Medtr1g038810
- Medtr1g071680
- Medtr1g097690
- Medtr1g103330
- Medtr4g098850
- Medtr5g006820
- Medtr5g014090
- Medtr6g009260
- Medtr6g042240
- Medtr6g072010
- Medtr7g095260
- Medtr7g100070
- Medtr8g043480
- Medtr8g091360
